Organism: Campylorhamphus procurvoides. Proteins placed by automatic annotation (unreviewed entries).

Member: phosphatidylinositol-4,5-bisphosphate 3-kinase (EC 2.7.1.153); non-specific serine/threonine protein kinase (EC 2.7.11.1); phosphatidylinositol 3-kinase (EC 2.7.1.137); phosphatidylinositol-4-phosphate 3-kinase (EC 2.7.1.154). Genes: Pik3cg (CAMPRO_R10199, A0A851MIS4)
  a 1,2-diacyl-sn-glycero-3-phospho-(1D-myo-inositol-4,5-bisphosphate) + ATP = a 1,2-diacyl-sn-glycero-3-phospho-(1D-myo-inositol-3,4,5-trisphosphate) + ADP + H(+) [RHEA:21292]
  L-seryl-[protein] + ATP = O-phospho-L-seryl-[protein] + ADP + H(+) [RHEA:17989]
  a 1,2-diacyl-sn-glycero-3-phospho-(1D-myo-inositol) + ATP = a 1,2-diacyl-sn-glycero-3-phospho-(1D-myo-inositol-3-phosphate) + ADP + H(+) [RHEA:12709]
  a 1,2-diacyl-sn-glycero-3-phospho-(1D-myo-inositol 4-phosphate) + ATP = a 1,2-diacyl-sn-glycero-3-phospho-(1D-myo-inositol-3,4-bisphosphate) + ADP + H(+) [RHEA:18373]
Member: phosphatidylinositol-4,5-bisphosphate 3-kinase (EC 2.7.1.153); phosphatidylinositol 3-kinase (EC 2.7.1.137). Genes: Pik3cd (CAMPRO_R01824, A0A851MQZ2)
  a 1,2-diacyl-sn-glycero-3-phospho-(1D-myo-inositol-4,5-bisphosphate) + ATP = a 1,2-diacyl-sn-glycero-3-phospho-(1D-myo-inositol-3,4,5-trisphosphate) + ADP + H(+) [RHEA:21292]
  1-octadecanoyl-2-(5Z,8Z,11Z,14Z)-eicosatetraenoyl-sn-glycero-3-phospho-1D-myo-inositol 4,5-bisphosphate + ATP = 1-octadecanoyl-2-(5Z,8Z,11Z,14Z-eicosatetraenoyl)-sn-glycero-3-phospho-(1D-myo-inositol 3,4,5-triphosphate) + ADP + H(+) [RHEA:43396]
  a 1,2-diacyl-sn-glycero-3-phospho-(1D-myo-inositol) + ATP = a 1,2-diacyl-sn-glycero-3-phospho-(1D-myo-inositol-3-phosphate) + ADP + H(+) [RHEA:12709]

Pathway: phosphatidylinositol phosphate biosynthesis (phospholipid metabolism) in Campylorhamphus procurvoides.
